Peptidoglycan biosynthesis in Flavobacterium cyanobacteriorum

Class: Cell wall biogenesis. Proteins placed by automatic annotation (unreviewed entries).

Member: D-alanine--D-alanine ligase (EC 6.3.2.4). Genes: ddl (CHU92_15180, A0A255YS21)
  2 D-alanine + ATP = D-alanyl-D-alanine + ADP + phosphate + H(+) [RHEA:11224]
Member: UDP-N-acetylmuramate dehydrogenase (EC 1.3.1.98). Genes: murB (CHU92_14880, A0A255YRT2)
  UDP-N-acetyl-alpha-D-muramate + NADP(+) = UDP-N-acetyl-3-O-(1-carboxyvinyl)-alpha-D-glucosamine + NADPH + H(+) [RHEA:12248]
Member: glutamate racemase (EC 5.1.1.3). Genes: murI (CHU92_08190, A0A255Z7C2)
  L-glutamate = D-glutamate [RHEA:12813]
Member: UDP-N-acetylmuramoyl-L-alanine--D-glutamate ligase (EC 6.3.2.9). Genes: murD (CHU92_12750, A0A255YVI7)
  UDP-N-acetyl-alpha-D-muramoyl-L-alanine + D-glutamate + ATP = UDP-N-acetyl-alpha-D-muramoyl-L-alanyl-D-glutamate + ADP + phosphate + H(+) [RHEA:16429]
Member: UDP-N-acetylglucosamine 1-carboxyvinyltransferase (EC 2.5.1.7). Genes: murA (CHU92_14495, A0A255YTU3)
  phosphoenolpyruvate + UDP-N-acetyl-alpha-D-glucosamine = UDP-N-acetyl-3-O-(1-carboxyvinyl)-alpha-D-glucosamine + phosphate [RHEA:18681]
Member: UDP-N-acetylmuramate--L-alanine ligase (EC 6.3.2.8). Genes: murC (CHU92_12765, A0A255YXW2)
  UDP-N-acetyl-alpha-D-muramate + L-alanine + ATP = UDP-N-acetyl-alpha-D-muramoyl-L-alanine + ADP + phosphate + H(+) [RHEA:23372]
Member: UDP-N-acetylmuramoyl-L-alanyl-D-glutamate--2,6-diaminopimelate ligase (EC 6.3.2.13). Genes: murE (CHU92_12740, A0A255YX64)
  UDP-N-acetyl-alpha-D-muramoyl-L-alanyl-D-glutamate + meso-2,6-diaminopimelate + ATP = UDP-N-acetyl-alpha-D-muramoyl-L-alanyl-gamma-D-glutamyl-meso-2,6-diaminopimelate + ADP + phosphate + H(+) [RHEA:23676]
Member: peptidoglycan glycosyltransferase (EC 2.4.99.28). Genes: mtgA (CHU92_05560, A0A255Z9V2)
  [GlcNAc-(1->4)-Mur2Ac(oyl-L-Ala-gamma-D-Glu-L-Lys-D-Ala-D-Ala)](n)-di-trans,octa-cis-undecaprenyl diphosphate + beta-D-GlcNAc-(1->4)-Mur2Ac(oyl-L-Ala-gamma-D-Glu-L-Lys-D-Ala-D-Ala)-di-trans,octa-cis-undecaprenyl diphosphate = [GlcNAc-(1->4)-Mur2Ac(oyl-L-Ala-gamma-D-Glu-L-Lys-D-Ala-D-Ala)](n+1)-di-trans,octa-cis-undecaprenyl diphosphate + di-trans,octa-cis-undecaprenyl diphosphate + H(+) [RHEA:23708]
Member: UDP-N-acetylmuramoyl-tripeptide--D-alanyl-D-alanine ligase (EC 6.3.2.10). Genes: murF (CHU92_08915, A0A255Z6E9)
  D-alanyl-D-alanine + UDP-N-acetyl-alpha-D-muramoyl-L-alanyl-gamma-D-glutamyl-meso-2,6-diaminopimelate + ATP = UDP-N-acetyl-alpha-D-muramoyl-L-alanyl-gamma-D-glutamyl-meso-2,6-diaminopimeloyl-D-alanyl-D-alanine + ADP + phosphate + H(+) [RHEA:28374]
Member: phospho-N-acetylmuramoyl-pentapeptide-transferase (EC 2.7.8.13). Genes: mraY (CHU92_12745, A0A255YVI4)
  UDP-N-acetyl-alpha-D-muramoyl-L-alanyl-gamma-D-glutamyl-meso-2,6-diaminopimeloyl-D-alanyl-D-alanine + di-trans,octa-cis-undecaprenyl phosphate = di-trans,octa-cis-undecaprenyl diphospho-N-acetyl-alpha-D-muramoyl-L-alanyl-D-glutamyl-meso-2,6-diaminopimeloyl-D-alanyl-D-alanine + UMP [RHEA:28386]
Member: undecaprenyldiphospho-muramoylpentapeptide beta-N-acetylglucosaminyltransferase (EC 2.4.1.227). Genes: murG (CHU92_12760, A0A255YVQ5)
  di-trans,octa-cis-undecaprenyl diphospho-N-acetyl-alpha-D-muramoyl-L-alanyl-D-glutamyl-meso-2,6-diaminopimeloyl-D-alanyl-D-alanine + UDP-N-acetyl-alpha-D-glucosamine = di-trans,octa-cis-undecaprenyl diphospho-[N-acetyl-alpha-D-glucosaminyl-(1->4)]-N-acetyl-alpha-D-muramoyl-L-alanyl-D-glutamyl-meso-2,6-diaminopimeloyl-D-alanyl-D-alanine + UDP + H(+) [RHEA:31227]
Other members. Genes: CHU92_10650 (A0A255Z411)
